Organism: Macrococcus bovicus. Proteins placed by automatic annotation (unreviewed entries).

Sub-pathway: glutaryl-CoA from L-lysine
Step 6 of 6: dihydrolipoyllysine-residue succinyltransferase (EC 2.3.1.61). Genes: odhB (ERX55_00435, A0A4R6C2C1)
  N(6)-[(R)-dihydrolipoyl]-L-lysyl-[protein] + succinyl-CoA = N(6)-[(R)-S(8)-succinyldihydrolipoyl]-L-lysyl-[protein] + CoA [RHEA:15213]

Pathway: L-lysine degradation via saccharopine pathway (amino-acid degradation) in Macrococcus bovicus.
